Organism: Mycobacterium senuense. Proteins placed by automatic annotation (unreviewed entries).

Sub-pathway: D-glyceraldehyde 3-phosphate and glycerone phosphate from D-glucose
Step 2 of 4: glucose-6-phosphate isomerase (EC 5.3.1.9). Genes: pgi (MSEN_23730, A0A7I9XL04)
  alpha-D-glucose 6-phosphate = beta-D-fructose 6-phosphate [RHEA:11816]
Step 3 of 4: 6-phosphofructokinase (EC 2.7.1.11). Genes: pfkA (MSEN_39390, A0A7I9XQI1)
  beta-D-fructose 6-phosphate + ATP = beta-D-fructose 1,6-bisphosphate + ADP + H(+) [RHEA:16109]
Step 3 of 4: 6-phosphofructokinase (EC 2.7.1.11); tagatose-6-phosphate kinase (EC 2.7.1.144). Genes: pfkA (MSEN_05740, A0A7I9XFZ7)
  beta-D-fructose 6-phosphate + ATP = beta-D-fructose 1,6-bisphosphate + ADP + H(+) [RHEA:16109]
  D-tagatofuranose 6-phosphate + ATP = D-tagatofuranose 1,6-bisphosphate + ADP + H(+) [RHEA:12420]
Step 4 of 4: fructose-bisphosphate aldolase (EC 4.1.2.13). Genes: fba (MSEN_36100, A0A7I9XQW8)
  beta-D-fructose 1,6-bisphosphate = D-glyceraldehyde 3-phosphate + dihydroxyacetone phosphate [RHEA:14729]

Sub-pathway: D-glyceraldehyde 3-phosphate from glycerone phosphate
Step 1 of 1: triose-phosphate isomerase (EC 5.3.1.1). Genes: tpiA (MSEN_10160, A0A7I9XIP3)
  D-glyceraldehyde 3-phosphate = dihydroxyacetone phosphate [RHEA:18585]

Sub-pathway: pyruvate from D-glyceraldehyde 3-phosphate
Step 2 of 5: phosphoglycerate kinase (EC 2.7.2.3). Genes: pgk (MSEN_10150, A0A7I9XH48)
  (2R)-3-phosphoglycerate + ATP = (2R)-3-phospho-glyceroyl phosphate + ADP [RHEA:14801]
Step 3 of 5: phosphoglycerate mutase (2,3-diphosphoglycerate-dependent) (EC 5.4.2.11); phosphoglycerate mutase (2,3-diphosphoglycerate-independent) (EC 5.4.2.12). Genes: gpmA (MSEN_37840, A0A7I9XQ79)
  (2R)-2-phosphoglycerate = (2R)-3-phosphoglycerate [RHEA:15901]
Step 4 of 5: phosphopyruvate hydratase (EC 4.2.1.11). Genes: eno (MSEN_22810, A0A7I9XKQ3)
  (2R)-2-phosphoglycerate = phosphoenolpyruvate + H2O [RHEA:10164]
Step 5 of 5: pyruvate kinase (EC 2.7.1.40). Genes: pyk (MSEN_11550, A0A7I9XHJ6)
  pyruvate + ATP = phosphoenolpyruvate + ADP + H(+) [RHEA:18157]

Pathway: glycolysis (carbohydrate degradation) in Mycobacterium senuense.
